Membrane bioenergetics in Methyloferula stellata AR4 AR4T
Subsystem of EMBL GEMs Methyloferula stellata AR4 AR4T, a genome-scale metabolic model of Methyloferula stellata AR4 AR4T. It holds 3 reactions and 2 genes.
The model file names no subsystems; reactions are grouped by the subsystem or pathway that their identifiers have in BiGG, VMH, KEGG or MetaCyc, so a group may be only a fragment of its pathway.

reaction | equation | compartment | EC | gene rule | PMID
FMN reductase  NADPH dependent | FMN + H+ + NADPH => NADP+ + Flavin mononucleotide reduced | cytosol | - | WP_020174050.1 | -
NADH dehydrogenase  Menaquinone 7  no proton | H+ + NADH + Menaquinone 7 => NAD+ + Menaquinol 7 | cytosol | - | WP_020175217.1 | -
Nitrate reductase | 2 H+ [cytosol] + Nitrate [cytosol] + Menaquinol 7 [cytosol] => H2O [cytosol] + Nitrite [cytosol] + 2 H+ [extracellular space] + Menaquinone 7 [cytosol] | several | - | - | -

Genes: WP_020174050.1, WP_020175217.1